One subsystem of EMBL GEMs Thioalkalivibrio thiocyanodenitrificans ARhD 1, a genome-scale metabolic model of Thioalkalivibrio thiocyanodenitrificans ARhD 1: 20 reactions and 24 genes.
The model file names no subsystems; reactions are grouped by the subsystem or pathway that their identifiers have in BiGG, VMH, KEGG or MetaCyc, so a group may be only a fragment of its pathway.

- L-Aspartate + GTP + IMP → N6-(1,2-Dicarboxyethyl)-AMP + GDP + 2 H+ + Phosphate in the cytosol. Adenylosuccinate synthase (EC 6.3.4.4), encoded by WP_026186408.1.
- N6-(1,2-Dicarboxyethyl)-AMP ⇌ AMP + Fumarate in the cytosol. Adenylsuccinate lyase (EC 4.3.2.2), encoded by WP_018231647.1.
- (S)-2-[5-Amino-1-(5-phospho-D-ribosyl)imidazole-4-carboxamido]succinate ⇌ 5-Amino-1-(5-Phospho-D-ribosyl)imidazole-4-carboxamide + Fumarate in the cytosol. Adenylosuccinate lyase (EC 4.3.2.2), encoded by WP_018231647.1.
- 10-Formyltetrahydrofolate + 5-Amino-1-(5-Phospho-D-ribosyl)imidazole-4-carboxamide ⇌ 5-Formamido-1-(5-phospho-D-ribosyl)imidazole-4-carboxamide + 5,6,7,8-Tetrahydrofolate in the cytosol. Phosphoribosylaminoimidazolecarboxamide formyltransferase (EC 2.1.2.3), encoded by WP_018233564.1.
- H2O + IMP ⇌ 5-Formamido-1-(5-phospho-D-ribosyl)imidazole-4-carboxamide in the cytosol. IMP cyclohydrolase (EC 3.5.4.10), encoded by WP_018233564.1.
- 10-Formyltetrahydrofolate + N1-(5-Phospho-D-ribosyl)glycinamide ⇌ N2-Formyl-N1-(5-phospho-D-ribosyl)glycinamide + H+ + 5,6,7,8-Tetrahydrofolate in the cytosol. Phosphoribosylglycinamide formyltransferase (EC 2.1.2.2), encoded by WP_018232087.1.
- ATP + N2-Formyl-N1-(5-phospho-D-ribosyl)glycinamide + L-Glutamine + H2O → ADP + 2-(Formamido)-N1-(5-phospho-D-ribosyl)acetamidine + L-Glutamate + H+ + Phosphate in the cytosol. Phosphoribosylformylglycinamidine synthase (EC 6.3.5.3), encoded by WP_018231859.1.
- ATP + 2-(Formamido)-N1-(5-phospho-D-ribosyl)acetamidine → ADP + 5-amino-1-(5-phospho-D-ribosyl)imidazole + 2 H+ + Phosphate in the cytosol. Phosphoribosylaminoimidazole synthase (EC 6.3.3.1), encoded by WP_018232086.1.
- L-Aspartate + Carbamoyl phosphate → N-Carbamoyl-L-aspartate + H+ + Phosphate in the cytosol. Aspartate carbamoyltransferase (EC 2.1.3.2), encoded by WP_018232716.1 or WP_018233317.1.
- (S)-Dihydroorotate + H2O ⇌ N-Carbamoyl-L-aspartate + H+ in the cytosol. Dihydroorotase (EC 3.5.2.3), encoded by WP_018232259.1 or WP_018232717.1.
- ATP + L-Glutamine + H2O + UTP → ADP + CTP + L-Glutamate + 2 H+ + Phosphate in the cytosol. CTP synthase (glutamine) (EC 6.3.4.2), encoded by WP_026185927.1.
- (S)-Dihydroorotate + Menaquinone 8 → Menaquinol 8 + Orotate in the cytosol. Dihydroorotic acid (menaquinone-8), encoded by WP_018232718.1 and WP_018233085.1.
- Orotidine 5'-phosphate + Diphosphate ⇌ Orotate + 5-Phospho-alpha-D-ribose 1-diphosphate in the cytosol. Orotate phosphoribosyltransferase (EC 2.4.2.10), encoded by WP_018233345.1.
- L-Glutamine + H2O + 5-Phospho-alpha-D-ribose 1-diphosphate → L-Glutamate + Diphosphate + 5-Phospho-beta-D-ribosylamine in the cytosol. Glutamine phosphoribosyldiphosphate amidotransferase (EC 2.4.2.14), encoded by WP_026185912.1.
- ATP + Glycine + 5-Phospho-beta-D-ribosylamine ⇌ ADP + N1-(5-Phospho-D-ribosyl)glycinamide + H+ + Phosphate in the cytosol. Phosphoribosylglycinamide synthase (EC 6.3.4.13), encoded by WP_026186335.1.
- ATP + Formate + N1-(5-Phospho-D-ribosyl)glycinamide → ADP + N2-Formyl-N1-(5-phospho-D-ribosyl)glycinamide + H+ + Phosphate in the cytosol. GAR transformylase-T (EC 2.1.2.-), encoded by WP_018233097.1.
- H2O + IMP + NAD+ → H+ + NADH + Xanthosine 5'-phosphate in the cytosol. IMP dehydrogenase (EC 1.1.1.205), encoded by WP_018232992.1 or WP_018234128.1 or WP_026186313.1 or WP_026186385.1.
- ATP + L-Glutamine + H2O + Xanthosine 5'-phosphate → AMP + L-Glutamate + GMP + 2 H+ + Diphosphate in the cytosol. GMP synthase (EC 6.3.5.2), encoded by WP_018234129.1.
- H+ + Orotidine 5'-phosphate → CO2 + UMP in the cytosol. Orotidine-5'-phosphate decarboxylase (EC 4.1.1.23), encoded by WP_033337017.1.
- 5-amino-1-(5-phospho-D-ribosyl)imidazole-4-carboxylate + L-Aspartate + ATP → (S)-2-[5-Amino-1-(5-phospho-D-ribosyl)imidazole-4-carboxamido]succinate + ADP + H+ + Phosphate in the cytosol. Phosphoribosylaminoimidazolesuccinocarboxamide synthase (EC 6.3.2.6), encoded by WP_018232690.1.

Subsystem: Purine and Pyrimidine Biosynthesis